XMP biosynthesis via de novo pathway in Cavia porcellus

Class: Purine metabolism. Proteins placed by automatic annotation (unreviewed entries).

Sub-pathway: XMP from IMP
Step 1 of 1: IMP dehydrogenase (EC 1.1.1.205). Genes: Impdh1 (H0V7E1), Impdh2 (H0VFS3)
  IMP + NAD(+) + H2O = XMP + NADH + H(+) [RHEA:11708]
